Fructose and mannose metabolism - Flavobacterium pallidum
KEGG pathway fpal00051
Organism: Flavobacterium pallidum (Prokaryotes > Bacteria > Bacteroidota > Flavobacterium)
The steps and any description are KEGG's general ones. This genome's genes are matched to them by orthology.
Class: Metabolism > Carbohydrate metabolism

GDP-Man biosynthesis, Fru-6P => GDP-Man (module M01000, complete in this genome):
Step 1: D-Fructose 6-phosphate <=> D-Mannose 6-phosphate. D-Mannose 6-phosphate <=> D-Fructose 6-phosphate (R00772, EC 5.3.1.8). Catalysed by mannose-6-phosphate isomerase: HYN49_07190.
Step 2: D-Mannose 6-phosphate <=> D-Mannose 1-phosphate (R01818, EC 5.4.2.8). Catalysed by phosphomannomutase: glmM (HYN49_10175).
Step 3: D-Mannose 1-phosphate => GDP-mannose. GTP + D-Mannose 1-phosphate <=> Diphosphate + GDP-mannose (R00885, EC 2.7.7.13). Catalysed by mannose-1-phosphate guanylyltransferase: HYN49_06570.

GDP-L-Fuc biosynthesis, GDP-Man => GDP-L-Fuc (module M01016, complete in this genome):
Step 1: GDP-mannose => GDP-4-dehydro-6-deoxy-D-mannose. GDP-mannose <=> GDP-4-dehydro-6-deoxy-D-mannose + H2O (R00888, EC 4.2.1.47). Catalysed by GDPmannose 4,6-dehydratase: gmd (HYN49_06920).
Step 2: GDP-4-dehydro-6-deoxy-D-mannose => GDP-L-fucose. GDP-L-fucose + NADP+ <=> GDP-4-dehydro-6-deoxy-D-mannose + NADPH + H+ (R05692, EC 1.1.1.271). Catalysed by GDP-L-fucose synthase: HYN49_06910.

Further reactions:
* D-Fructose 6-phosphate => D-Fructose 1,6-bisphosphate. ATP + D-Fructose 6-phosphate <=> ADP + D-Fructose 1,6-bisphosphate (R00756, EC 2.7.1.11). Catalysed by 6-phosphofructokinase 1: pfkA (HYN49_11190); 6-phosphofructokinase 2: HYN49_02820.
* D-Fructose 1,6-bisphosphate => D-Fructose 6-phosphate. D-Fructose 1,6-bisphosphate + H2O <=> D-Fructose 6-phosphate + Orthophosphate (R00762, EC 3.1.3.11). Catalysed by fructose-1,6-bisphosphatase I: HYN49_02745.
* D-Fructose 1,6-bisphosphate <=> D-Glyceraldehyde 3-phosphate. D-Fructose 1,6-bisphosphate <=> Glycerone phosphate + D-Glyceraldehyde 3-phosphate (R01068, EC 4.1.2.13). Catalysed by fructose-bisphosphate aldolase, class II: HYN49_06060.
* D-Glyceraldehyde 3-phosphate <=> Glycerone phosphate (R01015, EC 5.3.1.1). Catalysed by triosephosphate isomerase (TIM): HYN49_10230.
* D-Fructose 1-phosphate <=> Glycerone phosphate + D-Glyceraldehyde (R02568, EC 4.1.2.13). Catalysed by fructose-bisphosphate aldolase, class II: HYN49_06060.
* 1,4-beta-D-Mannan => D-Mannose. 1,4-beta-D-Mannan + (n-1) H2O <=> n D-Mannose (R01332, EC 3.2.1.78). Catalysed by mannan endo-1,4-beta-mannosidase: HYN49_08485.
* D-Allose 6-phosphate <=> D-Allulose 6-phosphate (R09030, EC 5.3.1.6). Catalysed by ribose 5-phosphate isomerase B: rpiB (HYN49_03825).

Modules complete in this genome:
* GDP-L-Fuc biosynthesis, GDP-Man => GDP-L-Fuc (M01016)
* GDP-Man biosynthesis, Fru-6P => GDP-Man (M01000)
